tRNA charging in Saccharina japonica
Subsystem of sjapgem S.japonica carotenoid curated, a genome-scale metabolic model of Saccharina japonica. It holds 21 reactions and 64 genes.

1. alanine-tRNA ligase
   a tRNAAla + L-alanine + ATP => an L-alanyl-[tRNAAla] + diphosphate + AMP  (cytosol)
   Genes: (SJ09204) or (SJ02907) or (SJ05317)

2. arginine-tRNA ligase
   a tRNAArg + L-arginine + ATP => an L-arginyl-[tRNAArg] + diphosphate + AMP  (cytosol)
   Genes: (SJ05085) or (SJ11647) or (SJ13753)

3. asparagine-tRNA ligase
   ATP + tRNAAsn + L-asparagine => an L-asparaginyl-[tRNAAsn] + diphosphate + AMP  (cytosol)
   Genes: (SJ18954) or (SJ20233)

4. aspartate-tRNA ligase
   ATP + tRNAasp + L-aspartate => an L-aspartyl-[tRNAasp] + diphosphate + AMP  (cytosol)
   Genes: (SJ22478) or (SJ03188)

5. cysteine-tRNA ligase
   L-cysteine + ATP + a tRNACys => diphosphate + an L-cysteinyl-[tRNACys] + AMP  (cytosol)
   Genes: (SJ21439) or (SJ19796) or (SJ12227) or (SJ09098)

6. glutamate-tRNA ligase
   ATP + a tRNAglu + L-glutamate => AMP + an L-glutamyl-[tRNAGlu] + diphosphate  (cytosol)
   Genes: (SJ07890) or (SJ12903)

7. glutamine-tRNA ligase
   ATP + a tRNAGln + L-glutamine => diphosphate + AMP + an L-glutaminyl-[tRNAGln]  (cytosol)
   Genes: (SJ22527) or (SJ21190) or (SJ16362)

8. glycine-tRNA ligase
   glycine + ATP + a tRNAGly => a glycyl-[tRNAGly] + diphosphate + AMP  (cytosol)
   Genes: (SJ04580) or (SJ16484) or (SJ16976)

9. histidine-tRNA ligase
   ATP + a tRNAHis + L-histidine => an L-histidyl-[tRNAHis] + diphosphate + AMP  (cytosol)
   Genes: (SJ21166) or (SJ07221)

10. isoleucine-tRNA ligase
   a tRNAIle + L-isoleucine + ATP => an L-isoleucyl-[tRNAIle] + diphosphate + AMP  (cytosol)
   Genes: (SJ03173) or (SJ16361) or (SJ03174)

11. leucine-tRNA ligase
   a tRNALeu + L-leucine + ATP => diphosphate + AMP + an L-leucyl-[tRNALeu]  (cytosol)
   Genes: (SJ16362) or (SJ12220) or (SJ12219) or (SJ12222)

12. lysine-tRNA ligase
   L-lysine + a tRNALys + ATP => an L-lysyl-[tRNALys] + AMP + diphosphate  (cytosol)
   Genes: (SJ12237) or (SJ21008) or (SJ21009)

13. methionine-tRNA ligase
   elongator tRNAMet + L-methionine + ATP => an L-methionyl-[elongator tRNAMet] + diphosphate + AMP  (cytosol)
   Genes: (SJ21346) or (SJ10034) or (SJ10455) or (SJ15542) or (SJ03581) or (SJ14459) or (SJ04411)

14. phenylalanine-tRNA ligase
   L-phenylalanine + ATP + a tRNAPhe => an L-phenylalanyl-[tRNAPhe] + AMP + diphosphate  (cytosol)
   Genes: (SJ10005) or (SJ07745) or (SJ20176) or (SJ04988) or (SJ20825)

15. proline-tRNA ligase
   a tRNAPro + L-proline + ATP => an L-prolyl-[tRNAPro] + diphosphate + AMP  (cytosol)
   Genes: (SJ08366) or (SJ16508) or (SJ16507)

16. methionine-tRNA ligase
   ATP + initiator tRNAMet + L-methionine => AMP + diphosphate + an L-methionyl-[initiator tRNAMet]  (cytosol)
   Genes: (SJ21346) or (SJ10034) or (SJ10455) or (SJ15542) or (SJ14459) or (SJ03581) or (SJ04411)

17. L-serine:tRNASer ligase (AMP-forming)
   ATP + a tRNAser + L-serine => an L-seryl-[tRNAser] + diphosphate + AMP  (cytosol)
   Genes: (SJ07311) or (SJ14143)

18. threonine-tRNA ligase
   a tRNAThr + L-threonine + ATP => an L-threonyl-[tRNAThr] + diphosphate + AMP  (cytosol)
   Genes: (SJ17482) or (SJ03199) or (SJ20100)

19. tryptophan-tRNA ligase
   L-tryptophan + a tRNATrp + ATP => AMP + an L-tryptophanyl-[tRNATrp] + diphosphate  (cytosol)
   Genes: (SJ21092) or (SJ20749) or (SJ02283)

20. tyrosine-tRNA ligase
   a tRNATyr + L-tyrosine + ATP => an L-tyrosyl-[tRNATyr] + diphosphate + AMP  (cytosol)
   Genes: (SJ02072) or (SJ18555) or (SJ02063)

21. valine-tRNA ligase
   a tRNAVal + L-valine + ATP => an L-valyl-[tRNAVal] + diphosphate + AMP  (cytosol)
   Genes: (SJ05104) or (SJ04395) or (SJ05105) or (SJ16362) or (SJ02072) or (SJ15367) or (SJ02063) or (SJ20484)